One subsystem of EMBL GEMs Oceanobacillus damuensis PT 20, a genome-scale metabolic model of Oceanobacillus damuensis PT 20: 3 reactions and 7 genes.
The model file names no subsystems; reactions are grouped by the subsystem or pathway that their identifiers have in BiGG, VMH, KEGG or MetaCyc, so a group may be only a fragment of its pathway.

1. Alcohol dehydrogenase  glycerol  NADP, EC 1.1.1.72
   D-Glyceraldehyde + H+ + NADPH → Glycerol + NADP+  (cytosol)
   Genes: WP_067726625.1 or WP_067728167.1

2. Dihydroxyacetone kinase, EC 2.7.1.29
   ATP + Dihydroxyacetone → ADP + Dihydroxyacetone phosphate + H+  (cytosol)
   Genes: WP_067727123.1 or WP_067729920.1

3. D-Glyceraldehyde dehydrogenase, EC 1.2.1.3
   D-Glyceraldehyde + H2O + NAD+ → (R)-Glycerate + 2 H+ + NADH  (cytosol)
   Genes: WP_067726936.1 or WP_067727072.1 or WP_084268710.1

Subsystem: Glycerolipid metabolism